Organism: Sulfuriroseicoccus oceanibius T37, genome GCF_010681825.2 (Verrucomicrobiota); 21 of 21 orthologous groups of one pathway present.

- RpsA, Ribosomal protein S1 (COG0539): G3M56_RS06615 (WP_164361365.1, 571 aa)
- RpsB, Ribosomal protein S2 (COG0052): G3M56_RS00585 (WP_164364979.1, 231 aa)
- RpsC, Ribosomal protein S3 (COG0092): G3M56_RS04370 (WP_164364519.1, 235 aa)
- RpsD, Ribosomal protein S4 or related protein (COG0522): G3M56_RS05085 (WP_164364122.1, 203 aa)
- RpsE, Ribosomal protein S5 (COG0098): G3M56_RS04420 (WP_235203646.1, 157 aa)
- RpsF, Ribosomal protein S6 (COG0360): G3M56_RS02690 (WP_164363086.1, 95 aa)
- RpsG, Ribosomal protein S7 (COG0049): G3M56_RS04320 (WP_164364499.1, 157 aa)
- RpsH, Ribosomal protein S8 (COG0096): G3M56_RS04405 (WP_164364533.1, 132 aa)
- RpsI, Ribosomal protein S9 (COG0103): G3M56_RS05645 (WP_164362713.1, 133 aa)
- RpsJ, Ribosomal protein S10 (COG0051): G3M56_RS04330 (WP_164364503.1, 102 aa)
- RpsK, Ribosomal protein S11 (COG0100): G3M56_RS05080 (WP_268840022.1, 138 aa)
- RpsL, Ribosomal protein S12 (COG0048): G3M56_RS04315 (WP_164364496.1, 124 aa)
- RpsM, Ribosomal protein S13 (COG0099): G3M56_RS05075 (WP_164364119.1, 122 aa)
- RpsN, Ribosomal protein S14 (COG0199): G3M56_RS06285 (WP_164362945.1, 89 aa)
- RpsO, Ribosomal protein S15P/S13E (COG0184): G3M56_RS07000 (WP_164361498.1, 86 aa)
- RpsP, Ribosomal protein S16 (COG0228): G3M56_RS03690 (WP_164365030.1, 85 aa)
- RpsQ, Ribosomal protein S17 (COG0186): G3M56_RS04385 (WP_164364525.1, 92 aa)
- RpsR, Ribosomal protein S18 (COG0238): G3M56_RS12345 (WP_164364321.1, 79 aa)
- RpsS, Ribosomal protein S19 (COG0185): G3M56_RS04355 (WP_164364513.1, 89 aa)
- RpsT, Ribosomal protein S20 (COG0268): G3M56_RS03790 (WP_164365047.1, 88 aa)
- RpsU, Ribosomal protein S21 (COG0828): G3M56_RS00195 (WP_164364909.1, 75 aa)

Pathway or system: Ribosome 30S subunit.
